Organism: Candidatus Thiodiazotropha endolucinida. Proteins placed by automatic annotation (unreviewed entries).

Member: enoyl-[acyl-carrier-protein] reductase (NADH) (EC 1.3.1.9). Genes: fabI (CODIS_10440, A0A7Z1AGF4)
  a 2,3-saturated acyl-[ACP] + NAD(+) = a (2E)-enoyl-[ACP] + NADH + H(+) [RHEA:10240]
Member: beta-ketoacyl-[acyl-carrier-protein] synthase III (EC 2.3.1.180). Genes: fabH (CODIS_31870, A0A7Z1AE66)
  malonyl-[ACP] + acetyl-CoA + H(+) = 3-oxobutanoyl-[ACP] + CO2 + CoA [RHEA:12080]
Member: 3-hydroxyacyl-[acyl-carrier-protein] dehydratase (EC 4.2.1.59); trans-2-decenoyl-[acyl-carrier-protein] isomerase (EC 5.3.3.14). Genes: fabA (CODIS_05860, A0A7Z1AGC4)
  a (3R)-hydroxyacyl-[ACP] = a (2E)-enoyl-[ACP] + H2O [RHEA:13097]
  (3R)-hydroxydecanoyl-[ACP] = (2E)-decenoyl-[ACP] + H2O [RHEA:41860]
  (2E)-decenoyl-[ACP] = (3Z)-decenoyl-[ACP] [RHEA:23568]
Member: 3-oxoacyl-[acyl-carrier-protein] reductase (EC 1.1.1.100). Genes: fabG_4 (CODIS_31890, A0A7Z0VJ88)
  a (3R)-hydroxyacyl-[ACP] + NADP(+) = a 3-oxoacyl-[ACP] + NADPH + H(+) [RHEA:17397]
Member: beta-ketoacyl-[acyl-carrier-protein] synthase I (EC 2.3.1.41); beta-ketoacyl-[acyl-carrier-protein] synthase II (EC 2.3.1.179). Genes: fabF (CODIS_31910, A0A7Z0VJV0)
  a fatty acyl-[ACP] + malonyl-[ACP] + H(+) = a 3-oxoacyl-[ACP] + holo-[ACP] + CO2 [RHEA:22836]
  (9Z)-hexadecenoyl-[ACP] + malonyl-[ACP] + H(+) = 3-oxo-(11Z)-octadecenoyl-[ACP] + holo-[ACP] + CO2 [RHEA:55040]
Other members. Genes: acpP (CODIS_31900, A0A7Z0VJ39), accB (CODIS_17030, A0A7Z0VLL4)

Pathway: fatty acid biosynthesis (lipid metabolism) in Candidatus Thiodiazotropha endolucinida.
